# Inositol phosphate metabolism - Pandoraea sp. NE5
KEGG pathway pann00562
Organism: Pandoraea sp. NE5 (Prokaryotes > Bacteria > Betaproteobacteria > Pandoraea)
Genes are placed on KEGG's reference pathway by orthology. The organism may not use every step.
Class: Metabolism > Carbohydrate metabolism

[Reactions]
  1D-myo-Inositol 3-phosphate => myo-Inositol. 1D-myo-Inositol 3-phosphate + H2O <=> myo-Inositol + Orthophosphate (R01187, EC 3.1.3.25). Catalysed by myo-inositol-1(or 4)-monophosphatase: suhB (PanNE5_41600).
  Inositol 1-phosphate => myo-Inositol. Inositol 1-phosphate + H2O <=> myo-Inositol + Orthophosphate (R01185, EC 3.1.3.25). Catalysed by myo-inositol-1(or 4)-monophosphatase: suhB.
  3-Oxopropanoate => Acetyl-CoA. 3-Oxopropanoate + CoA + NAD+ <=> Acetyl-CoA + CO2 + NADH + H+ (R00705, EC 1.2.1.18, 1.2.1.27). Catalysed by malonate-semialdehyde dehydrogenase (acetylating) / methylmalonate-semialdehyde dehydrogenase: mmsA-1_1 (PanNE5_10840), mmsA-1_2 (PanNE5_14740), PanNE5_21670.
  3-Oxopropanoate => Acetyl-CoA. 3-Oxopropanoate + CoA + NADP+ <=> Acetyl-CoA + CO2 + NADPH + H+ (R00706, EC 1.2.1.18). Catalysed by malonate-semialdehyde dehydrogenase (acetylating) / methylmalonate-semialdehyde dehydrogenase: mmsA-1_1, mmsA-1_2, PanNE5_21670.
  Glycerone phosphate => D-Glyceraldehyde 3-phosphate. D-Glyceraldehyde 3-phosphate <=> Glycerone phosphate (R01015, EC 5.3.1.1). Catalysed by triosephosphate isomerase (TIM): tpiA (PanNE5_42290).
  myo-Inositol 4-phosphate => myo-Inositol. myo-Inositol 4-phosphate + H2O <=> myo-Inositol + Orthophosphate (R01186, EC 3.1.3.25). Catalysed by myo-inositol-1(or 4)-monophosphatase: suhB.
